Viral carcinogenesis - Piliocolobus tephrosceles (Ugandan red Colobus)
KEGG pathway pteh05203
Organism: Piliocolobus tephrosceles (Ugandan red Colobus) (Eukaryotes > Animals > Mammals > Primates)
Derived from the reference map by orthology, which does not show that the pathway is active here.
Class: Human Diseases > Cancer: overview

There is a strong association between viruses and the development of human malignancies. We now know that at least six human viruses, Epstein-Barr virus (EBV), hepatitis B virus (HBV), hepatitis C virus (HCV), human papilloma virus (HPV), human T-cell lymphotropic virus (HTLV-1) and Kaposi's associated sarcoma virus (KSHV) contribute to 10-15% of the cancers worldwide. Via expression of many potent oncoproteins, these tumor viruses promote an aberrant cell-proliferation via modulating cellular cell-signaling pathways and escape from cellular defense system such as blocking apoptosis. Human tumor virus oncoproteins can also disrupt pathways that are necessary for the maintenance of the integrity of host cellular genome. Viruses that encode such activities can contribute to initiation as well as progression of human cancers.

Interactions and regulation (reference wiring, genes placed by orthology)
- MDM2 inhibits TP53.
- CREBBP/EP300 inhibits TP53.
- PSMC1 inhibits RB1.

Genes
- SRC (111553268): proto-oncogene tyrosine-protein kinase Src [K05704; EC 2.7.10.2]
- KRAS (111540622): GTPase KRas isoform X1 [K07827]
- NRAS (111549619): GTPase NRas [K07828]
- MAPK1 (111530673): mitogen-activated protein kinase 1 [K04371; EC 2.7.11.24]
- MAPK3 (111525729): mitogen-activated protein kinase 3 isoform X1 [K04371; EC 2.7.11.24]
- CREB1 (111547676): cyclic AMP-responsive element-binding protein 1 isoform X1 [K05870]
- ATF2 (111542753): cyclic AMP-dependent transcription factor ATF-2 isoform X1 [K04450]
- 111548140: cyclic AMP-dependent transcription factor ATF-4 [K04374]
- ATF4 (111548991): cyclic AMP-dependent transcription factor ATF-4 [K04374]
- CREB3L3 (111521981): cyclic AMP-responsive element-binding protein 3-like protein 3 isoform X1 [K09048]
- CREB3L4 (111543707): cyclic AMP-responsive element-binding protein 3-like protein 4 [K09048]
- CREB3L1 (111544982): cyclic AMP-responsive element-binding protein 3-like protein 1 [K09048]
- CREB3 (111536760): cyclic AMP-responsive element-binding protein 3 [K09048]
- CREB3L2 (111524755): cyclic AMP-responsive element-binding protein 3-like protein 2 [K09048]
- CREB5 (111551841): cyclic AMP-responsive element-binding protein 5 isoform X1 [K09047]
- ATF6B (111528965): cyclic AMP-dependent transcription factor ATF-6 beta isoform X1 [K09049]
- DDB1 (111524303): DNA damage-binding protein 1 [K10610]
- YWHAZ (111520900): 14-3-3 protein zeta/delta [K16197]
- YWHAQ (111531828): 14-3-3 protein theta [K16197]
- YWHAB (111553214): 14-3-3 protein beta/alpha [K16197]
- YWHAE (111530644): 14-3-3 protein epsilon isoform X1 [K06630]
- YWHAH (111521815): 14-3-3 protein eta [K16198]
- 113219724: 14-3-3 protein eta [K16198]
- YWHAG (111547068): 14-3-3 protein gamma [K16198]
- JAK1 (111541367): tyrosine-protein kinase JAK1 isoform X1 [K11217; EC 2.7.10.2]
- 111537369: signal transducer and activator of transcription 3 isoform X1 [K04692]
- STAT5A (111537370): signal transducer and activator of transcription 5A [K11223]
- STAT5B (111537374): signal transducer and activator of transcription 5B isoform X1 [K11224]
- 111551382: caspase-3-like isoform X1 [K02187; EC 3.4.22.56]
- CASP3 (111548479): caspase-3 isoform X1 [K02187; EC 3.4.22.56]
- 113219585: serine protease hepsin-like [K08665; EC 3.4.21.106]
- PIK3CA (111521403): phosphatidylinositol 4,5-bisphosphate 3-kinase catalytic subunit alpha isoform [K00922; EC 2.7.1.153]
- PIK3CD (111544647): phosphatidylinositol 4,5-bisphosphate 3-kinase catalytic subunit delta isoform isoform X1 [K00922; EC 2.7.1.153]
- PIK3CB (111523340): phosphatidylinositol 4,5-bisphosphate 3-kinase catalytic subunit beta isoform [K00922; EC 2.7.1.153]
- PIK3R2 (111554247): phosphatidylinositol 3-kinase regulatory subunit beta [K02649]
- PIK3R1 (111539891): phosphatidylinositol 3-kinase regulatory subunit alpha isoform X1 [K02649]
- PIK3R3 (111548774): phosphatidylinositol 3-kinase regulatory subunit gamma [K02649]
- RELA (111522422): transcription factor p65 isoform X1 [K04735]
- REL (111553469): proto-oncogene c-Rel isoform X1 [K09254]
- NFKB2 (111538840): nuclear factor NF-kappa-B p100 subunit isoform X1 [K04469]
- NFKB1 (111547971): nuclear factor NF-kappa-B p105 subunit isoform X1 [K02580]
- TP53 (111527100): cellular tumor antigen p53 isoform X1 [K04451]
- CCNE1 (111553938): G1/S-specific cyclin-E1 isoform X1 [K06626]
- CCNE2 (111549709): G1/S-specific cyclin-E2 isoform X1 [K06626]
- CDK2 (111541872): cyclin-dependent kinase 2 [K02206; EC 2.7.11.22]
- EGR2 (111537959): E3 SUMO-protein ligase EGR2 isoform X1 [K12496]
- EGR3 (111545695): early growth response protein 3 [K12497]
- VDAC3 (111544092): voltage-dependent anion-selective channel protein 3 isoform X1 [K15041]
- LTBR (111555938): tumor necrosis factor receptor superfamily member 3 isoform X1 [K03159]
- SP100 (111527513): nuclear autoantigen Sp-100 isoform X1 [K15413]
- HNRNPK (111529518): heterogeneous nuclear ribonucleoprotein K isoform X1 [K12886]
- CDKN1A (111542983): cyclin-dependent kinase inhibitor 1 [K06625]
- DDX3X (111536344): ATP-dependent RNA helicase DDX3X isoform X1 [K11594; EC 5.6.2.7]
- EIF2AK2 (111545386): interferon-induced, double-stranded RNA-activated protein kinase isoform X1 [K16195; EC 2.7.11.1]
- PRKACA (111523821): LOW QUALITY PROTEIN: cAMP-dependent protein kinase catalytic subunit alpha [K04345; EC 2.7.11.11]
- PRKACG (111543418): cAMP-dependent protein kinase catalytic subunit gamma isoform X1 [K04345; EC 2.7.11.11]
- PRKACB (111540404): cAMP-dependent protein kinase catalytic subunit beta isoform X1 [K04345; EC 2.7.11.11]
- 111541026: histone H2B type 1 [K11252]
- H2BC1 (111541031): histone H2B type 1-A [K11252]
- 111541068: histone H2B type 1-M-like [K11252]
- 111541074: histone H2B type 1 [K11252]
- 111541075: histone H2B type 1 [K11252]
- 111541076: histone H2B type 1-F/J/L-like [K11252]
- 111541077: histone H2B type 1 [K11252]
- 111541078: histone H2B type 2-F-like [K11252]
- H2BC3 (111541079): histone H2B type 1-B [K11252]
- H2BK1 (111551458): late histone H2B.L4 [K11252]
- 111532193: histone H2B type F-M [K11252]
- 111543592: histone H2B type 2-F isoform X2 [K11252]
- H2BC21 (111543593): histone H2B type 2-E [K11252]
- H2BC26 (116418733): histone H2B type 3-B [K11252]
- 113222237: histone H2B type F-M [K11252]
- 111536553: histone H2B type W-T-like [K11252]
- H2BC12 (111525943): histone H2B type 1-K [K11252]
- H2BC11 (111525949): histone H2B type 1-J [K11252]
- 111525952: histone H2B type 1-M [K11252]
- 111525976: histone H2B type 1-F/J/L [K11252]
- H2BC17 (111525979): histone H2B type 1-O [K11252]
- H2BC15 (111525987): histone H2B type 1-N [K11252]
- 111530702: histone H2B type W-T [K11252]
- 113222492: histone H2B type W-T-like [K11252]
- H4C9 (111525944): histone H4 [K11254]
- 111528598: histone H4 isoform X2 [K11254]
- 111541081: histone H4 [K11254]
- 111541082: histone H4 [K11254]
- H4C16 (111552129): histone H4 [K11254]
- 113219622: histone H4 [K11254]
- 113221881: histone H4 [K11254]
- BAX (111520083): apoptosis regulator BAX isoform X1 [K02159]
- GRB2 (111542428): growth factor receptor-bound protein 2 [K04364]
- TRADD (111541333): tumor necrosis factor receptor type 1-associated DEATH domain protein isoform X1 [K03171]
- CDK1 (111521941): cyclin-dependent kinase 1 [K02087; EC 2.7.11.22, 2.7.11.23]
- TBP (111530912): TATA-box-binding protein [K03120]
- TBPL1 (111554913): TATA box-binding protein-like protein 1 [K03120]
- TBPL2 (111555251): TATA box-binding protein-like protein 2 [K03120]
- USP7 (111551658): ubiquitin carboxyl-terminal hydrolase 7 isoform X1 [K11838; EC 3.4.19.12]
- MDM2 (111528609): E3 ubiquitin-protein ligase Mdm2 isoform X1 [K06643; EC 2.3.2.27]
- RBPJ (113219544): recombining binding protein suppressor of hairless [K06053]
- RBPJL (111553280): recombining binding protein suppressor of hairless-like protein isoform X1 [K06053]
- SNW1 (111521554): SNW domain-containing protein 1 isoform X1 [K06063]
- GTF2H1 (111555008): general transcription factor IIH subunit 1 [K03141]
- 111539902: general transcription factor IIH subunit 2 isoform X1 [K03142]
- GTF2H3 (111538561): general transcription factor IIH subunit 3 isoform X1 [K03143]
- GTF2H4 (111527887): general transcription factor IIH subunit 4 [K03144]
- GTF2E1 (111543990): general transcription factor IIE subunit 1 [K03136]
- GTF2E2 (111544155): transcription initiation factor IIE subunit beta [K03137]
- SND1 (111550152): staphylococcal nuclease domain-containing protein 1 [K15979]
- CREBBP (111551734): CREB-binding protein isoform X1 [K04498; EC 2.3.1.48]
- EP300 (111548964): histone acetyltransferase p300 isoform X1 [K04498; EC 2.3.1.48]
- GTF2B (111540086): transcription initiation factor IIB isoform X1 [K03124]
- CCND1 (111522272): G1/S-specific cyclin-D1 [K04503]
- CCND2 (111535839): G1/S-specific cyclin-D2 [K10151]
- CCND3 (111543039): G1/S-specific cyclin-D3 isoform X1 [K10152]
- CDK6 (111552475): cyclin-dependent kinase 6 [K02091; EC 2.7.11.22]
- CCNA2 (111546231): cyclin-A2 [K06627]
- CCNA1 (111540405): cyclin-A1 isoform X1 [K06627]
- SKP2 (111545519): S-phase kinase-associated protein 2 isoform X1 [K03875]
- MRPS18B (111527881): 28S ribosomal protein S18b, mitochondrial [K16174]
- TRAF1 (111550331): TNF receptor-associated factor 1 [K03172]
- TRAF2 (111553030): TNF receptor-associated factor 2 isoform X1 [K03173; EC 2.3.2.27]
- TRAF3 (111538162): TNF receptor-associated factor 3 isoform X1 [K03174]
- TRAF5 (111531090): TNF receptor-associated factor 5 isoform X1 [K09849]
- JAK3 (111554242): tyrosine-protein kinase JAK3 isoform X1 [K11218; EC 2.7.10.2]
- LYN (111524867): tyrosine-protein kinase Lyn isoform X1 [K05854; EC 2.7.10.2]
- SYK (111528531): tyrosine-protein kinase SYK isoform X1 [K05855; EC 2.7.10.2]
- ATP6V0D1 (111541349): V-type proton ATPase subunit d 1 [K02146]
- ATP6V0D2 (111549714): V-type proton ATPase subunit d 2 [K02146]
- UBE3A (111525102): ubiquitin-protein ligase E3A isoform X1 [K10587; EC 2.3.2.26]
- SCRIB (111523601): protein scribble homolog isoform X7 [K16175]
- 111537633: paxillin [K05760]
- BAK1 (111542928): bcl-2 homologous antagonist/killer [K14021]
- IRF3 (111519959): interferon regulatory factor 3 isoform X1 [K05411]
- PSMC1 (111538209): 26S proteasome regulatory subunit 4 isoform X1 [K03062]
- RB1 (111523077): retinoblastoma-associated protein [K06618]
- RBL1 (111553239): retinoblastoma-like protein 1 isoform X1 [K04681]
- RBL2 (111541247): retinoblastoma-like protein 2 isoform X1 [K16332]
- CDKN1B (111552085): cyclin-dependent kinase inhibitor 1B isoform X1 [K06624]
- UBR4 (111547759): E3 ubiquitin-protein ligase UBR4 [K10691; EC 2.3.2.27]
- JUN (111523160): transcription factor AP-1 [K04448]
- CHD4 (111555888): chromodomain-helicase-DNA-binding protein 4 isoform X1 [K11643; EC 5.6.2.-]
- HDAC2 (111547314): histone deacetylase 2 [K06067; EC 3.5.1.98]
- HDAC1 (111547559): histone deacetylase 1 [K06067; EC 3.5.1.98]
- HDAC3 (111526964): histone deacetylase 3 isoform X1 [K11404; EC 3.5.1.98]
- HDAC4 (111553726): histone deacetylase 4 isoform X1 [K11406; EC 3.5.1.98]
- HDAC5 (111525826): histone deacetylase 5 isoform X1 [K11406; EC 3.5.1.98]
- HDAC6 (111535713): histone deacetylase 6 isoform X1 [K11407; EC 3.5.1.98]
- HDAC7 (111555299): histone deacetylase 7 isoform X1 [K11408; EC 3.5.1.98]
- HDAC8 (111535879): histone deacetylase 8 isoform X1 [K11405; EC 3.5.1.98]
- HDAC9 (111545038): histone deacetylase 9 isoform X1 [K11409; EC 3.5.1.98]
- HDAC10 (111548884): polyamine deacetylase HDAC10 isoform X1 [K18671; EC 3.5.1.98]
- HDAC11 (111529310): histone deacetylase 11 isoform X1 [K11418; EC 3.5.1.98]
- PKM (111548313): pyruvate kinase PKM isoform X1 [K00873; EC 2.7.1.40]
- IRF9 (111552934): interferon regulatory factor 9 [K04693]
- DNAJA3 (111551705): dnaJ homolog subfamily A member 3, mitochondrial isoform X1 [K09504]
- KAT2A (111537379): histone acetyltransferase KAT2A [K06062; EC 2.3.1.48]
- KAT2B (111539476): histone acetyltransferase KAT2B isoform X1 [K06062; EC 2.3.1.48]
- GTF2A1L (111550408): TFIIA-alpha and beta-like factor isoform X1 [K03122]
- GTF2A1 (111521648): transcription initiation factor IIA subunit 1 [K03122]
- GTF2A2 (111553643): transcription initiation factor IIA subunit 2 [K03123]
- SRF (111543068): serum response factor [K04378]
- NFKBIA (111524454): NF-kappa-B inhibitor alpha [K04734]
- RASA2 (111526428): ras GTPase-activating protein 2 isoform X1 [K08053]
- CDC42 (111547718): cell division control protein 42 homolog [K04393]
- RAC1 (111530500): ras-related C3 botulinum toxin substrate 1 [K04392]
- RHOA (111555593): transforming protein RhoA [K04513]
- GSN (111550325): gelsolin isoform X1 [K05768]
- SCIN (111551642): adseverin [K05768]
- ACTN1 (111520112): alpha-actinin-1 [K05699]
- ACTN4 (111554064): alpha-actinin-4 [K05699]
- CDK4 (111541790): cyclin-dependent kinase 4 [K02089; EC 2.7.11.22]
- CDKN2B (111537212): cyclin-dependent kinase 4 inhibitor B [K04685]
- CHEK1 (111540298): serine/threonine-protein kinase Chk1 isoform X1 [K02216; EC 2.7.11.1]
- CDC20 (111548724): cell division cycle protein 20 homolog [K03363]
- VAC14 (111541438): protein VAC14 homolog isoform X1 [K15305]
- 111550431: ran-specific GTPase-activating protein-like [K15306]
- RANBP1 (111526742): ran-specific GTPase-activating protein isoform X1 [K15306]
- POLB (111527699): DNA polymerase beta isoform X1 [K02330; EC 2.7.7.7, 4.2.99.-]
- IRF7 (111520580): interferon regulatory factor 7 isoform X1 [K09447]
- IL6ST (111541627): interleukin-6 receptor subunit beta isoform X1 [K05060]
- CCR5 (111555364): C-C chemokine receptor type 5 [K04180]
- CCR8 (111555573): C-C chemokine receptor type 8 isoform X1 [K04183]
- CCR3 (111555470): C-C chemokine receptor type 3 isoform X1 [K04178]
- CCR4 (111544240): C-C chemokine receptor type 4 [K04179]
- MAPKAPK2 (111522809): MAP kinase-activated protein kinase 2 isoform X1 [K04443; EC 2.7.11.1]
- CASP8 (111547169): caspase-8 isoform X1 [K04398; EC 3.4.22.61]
- BAD (111522294): bcl2-associated agonist of cell death [K02158]
- PMAIP1 (111546851): phorbol-12-myristate-13-acetate-induced protein 1 [K10131]
- C3 (111522637): complement C3 [K03990]
- 111532532: HLA class I histocompatibility antigen, alpha chain G-like [K06751]
- 111532737: LOW QUALITY PROTEIN: patr class I histocompatibility antigen, B-2 alpha chain [K06751]
- 111533914: patr class I histocompatibility antigen, A-126 alpha chain isoform X1 [K06751]
- 111527873: uncharacterized protein LOC111527873 [K06751]
- 111525936: mamu class I histocompatibility antigen, alpha chain F [K06751]
- 111527830: patr class I histocompatibility antigen, alpha chain E [K06751]
- 111534256: saoe class I histocompatibility antigen, A alpha chain-like [K06751]
- 113220632: saoe class I histocompatibility antigen, A alpha chain-like [K06751]
- 111534983: class I histocompatibility antigen, Gogo-C*0203 alpha chain-like [K06751]
- 111531230: HLA class I histocompatibility antigen, B alpha chain-like [K06751]

Related pathways
- Basal transcription factors; PPAR signaling pathway; MAPK signaling pathway; Chemokine signaling pathway; NF-kappa B signaling pathway; Cell cycle; p53 signaling pathway; Lysosome; PI3K-Akt signaling pathway; Apoptosis; JAK-STAT signaling pathway; B cell receptor signaling pathway; Regulation of actin cytoskeleton; Hepatitis C; Hepatitis B; Human papillomavirus infection; Human T-cell leukemia virus 1 infection; Kaposi sarcoma-associated herpesvirus infection; Epstein-Barr virus infection
